EMBL GEMs Streptomyces lydicus 103: Reactions with no subsystem
Organism: Streptomyces lydicus 103
22 reactions and 17 genes.

1. Arsenate reductase (thioredoxin), EC 1.20.4.4
   Arsenate + Reduced thioredoxin -> Arsenite + H2O + Oxidized thioredoxin  (cytosol)
   Genes: WP_069566994.1

2. 4 carboxymuconolactone decarboxylase, EC 4.1.1.44
   4-Carboxymuconolactone -> CO2 + H+ + 5-Oxo-4,5-dihydrofuran-2-acetate  (cytosol)
   Genes: WP_069572365.1

3. Cysteine lyase (nadph)
   L-Cysteine + H+ + NADPH -> L-Alanine + Hydrogen sulfide + NADP+  (cytosol)
   Genes: WP_069568361.1

4. Biomass reaction
   0.000215957 10-Formyltetrahydrofolate + 0.497466 L-Alanine + 0.000215957 S-Adenosyl-L-methionine + 0.286451 L-Arginine + 0.233442 L-Asparagine + 0.233442 L-Aspartate + 52.4155 ATP + 0.00504062 Calcium + 0.00504062 Chloride + 0.000557809 CoA + 9.68419e-05 Co2+ + 0.129292 CTP + 0.000686609 Cu2+ + 0.0886878 L-Cysteine + 0.0253397 DATP + 0.0261638 DCTP + 0.0261638 DGTP + 0.0253397 DTTP + 0.000215957 FAD + 0.00650293 Fe2+ + 0.00756142 Fe3+ + 0.254849 L-Glutamine + 0.254849 L-Glutamate + 0.59329 Glycine + 0.208303 GTP + 47.0666 H2O + 0.0917461 L-Histidine + 0.281354 L-Isoleucine + 0.189029 Potassium + 0.436303 L-Leucine + 0.332324 L-Lysine + 0.148832 L-Methionine + 0.00840103 Magnesium + 0.000215957 5,10-Methylenetetrahydrofolate + 0.000669178 Mn2+ + 9.68419e-05 Menaquinol 8 + 0.00177318 NAD+ + 0.000432883 NADP+ + 0.179414 L-Phenylalanine + 0.214074 L-Proline + 0.000215957 Pyridoxal 5'-phosphate + 0.000215957 Riboflavin + 0.208977 L-Serine + 0.004201 Sulfate + 0.000215957 5,6,7,8-Tetrahydrofolate + 0.000215957 Thiamine diphosphate + 0.245675 L-Threonine + 0.0550478 L-Tryptophan + 0.133541 L-Tyrosine + 0.0968419 Undecaprenyl-diphospho-N-acetylmuramoyl-(N-acetylglucosamine)-L-ala-D-glu-meso-2,6-diaminopimeloyl-D-ala-D-ala + 0.139553 UTP + 0.409798 L-Valine + 0.000330231 Zinc -> 52.2462 ADP + 52.2462 H+ + 52.242 Phosphate + 0.749462 Diphosphate  (cytosol)

5. CYSS2, EC 2.5.1.47
   O-Acetyl-L-serine + Thiosulfate -> Acetate + S-Sulfo-L-cysteine  (cytosol)
   Genes: WP_069566853.1

6. 3 hydroxyacyl CoA dehydratase  3 hydroxydodecanoyl CoA
   (S)-3-Hydroxydodecanoyl-CoA <-> H2O + Trans Dodec 2 enoyl CoA  (cytosol)
   Genes: WP_069572272.1 or WP_069573589.1

7. 3 hydroxyacyl CoA dehydrogenase  acetoacetyl CoA
   Acetoacetyl-CoA + H+ + NADH <-> NAD+ + S 3 Hydroxybutyryl CoA  (cytosol)
   Genes: WP_069571947.1

8. 3 hydroxyacyl CoA dehydratase  3 hydroxybutanoyl CoA
   S 3 Hydroxybutyryl CoA <-> Crotonoyl-CoA + H2O  (cytosol)
   Genes: WP_069572272.1 or WP_069573589.1

9. HOPNTAL3, EC 4.1.3.39
   4-Hydroxy-2-oxopentanoate -> Acetaldehyde + Pyruvate  (cytosol)
   Genes: WP_079145959.1

10. Acetohydroxy acid isomeroreductase, EC 1.1.1.86
   (S)-2-Acetolactate + H+ + NADPH -> (R)-2,3-Dihydroxy-3-methylbutanoate + NADP+  (cytosol)
   Genes: WP_069571751.1

11. 3-ketoacyl-CoA thiolase, EC 2.3.1.9
   3-Oxohexanoyl-CoA + CoA -> Acetyl-CoA + Butanoyl-CoA  (cytosol)
   Genes: WP_069567374.1 or WP_069571379.1

12. Hydroxymethylglutaryl CoA synthase (ir), EC 2.3.3.10
   Acetoacetyl-CoA + Acetyl-CoA + H2O -> CoA + H+ + Hydroxymethylglutaryl CoA  (cytosol)

13. 3-ketoacyl-CoA thiolase, EC 2.3.1.9
   3-Oxooctanoyl-CoA + CoA -> Acetyl-CoA + Hexanoyl-CoA (n-C6:0CoA)  (cytosol)
   Genes: WP_069567374.1 or WP_069571379.1

14. 3-ketoacyl-CoA thiolase, EC 2.3.1.9
   3-Oxodecanoyl-CoA + CoA -> Acetyl-CoA + Octanoyl-CoA (n-C8:0CoA)  (cytosol)
   Genes: WP_069567374.1 or WP_069571379.1

15. 3-ketoacyl-CoA thiolase, EC 2.3.1.9
   3-Oxododecanoyl-CoA + CoA -> Acetyl-CoA + Decanoyl-CoA (n-C10:0CoA)  (cytosol)
   Genes: WP_069567374.1 or WP_069571379.1

16. 3-ketoacyl-CoA thiolase, EC 2.3.1.9
   3-Oxotetradecanoyl-CoA + CoA -> Acetyl-CoA + Dodecanoyl-CoA (n-C12:0CoA)  (cytosol)
   Genes: WP_069567374.1 or WP_069571379.1

17. 3-ketoacyl-CoA thiolase, EC 2.3.1.9
   3-Oxohexadecanoyl-CoA + CoA -> Acetyl-CoA + Tetradecanoyl-CoA (n-C14:0CoA)  (cytosol)
   Genes: WP_069567374.1 or WP_069571379.1

18. Nicotinate phosphoribosyltransferase
   Nicotinate D-ribonucleotide + Diphosphate <-> H+ + Nicotinate + 5-Phospho-alpha-D-ribose 1-diphosphate  (cytosol)
   Genes: WP_069567515.1

19. NADH oxidase, EC 1.6.3.3
   H+ + NADH + O2 -> Hydrogen peroxide + NAD+  (cytosol)
   Genes: WP_069569450.1 and WP_069573259.1

20. Phosphoglycerate kinase
   3-Phospho-D-glyceroyl phosphate + ADP <-> 3-Phospho-D-glycerate + ATP  (cytosol)
   Genes: WP_069568301.1

21. Phosphoglycerate mutase, EC 5.4.2.12
   3-Phospho-D-glycerate <-> D-Glycerate 2-phosphate  (cytosol)
   Genes: WP_069571546.1

22. PPGKr, EC 3.1.3.9
   D-Glucose 6-phosphate + H2O -> D-Glucose + Phosphate  (cytosol)
   Genes: WP_069572182.1